Organism: Candidatus Kinetoplastidibacterium stringomonadis TCC290E. Proteins placed by automatic annotation (unreviewed entries).

Sub-pathway: glutaryl-CoA from L-lysine
Step 6 of 6: dihydrolipoyllysine-residue succinyltransferase (EC 2.3.1.61). Genes: CONE_0681 (M1L753)
  N(6)-[(R)-dihydrolipoyl]-L-lysyl-[protein] + succinyl-CoA = N(6)-[(R)-S(8)-succinyldihydrolipoyl]-L-lysyl-[protein] + CoA [RHEA:15213]

Pathway: L-lysine degradation via saccharopine pathway (amino-acid degradation) in Candidatus Kinetoplastidibacterium stringomonadis TCC290E.
